A KEGG organism pathway
Organism: Sphingopyxis fribergensis (Prokaryotes > Bacteria > Alphaproteobacteria > Sphingopyxis)
Derived from the reference map by orthology, which does not show that the pathway is active here.

Reactions:
  Trinitrotoluene => 4-Hydroxylamino-2,6-dinitrotoluene. Trinitrotoluene + 2 NADPH + 2 H+ <=> 4-Hydroxylamino-2,6-dinitrotoluene + 2 NADP+ + H2O (R08014, EC 1.-.-.-). Catalysed by N-ethylmaleimide reductase: nemA (SKP52_21265), nemA3 (SKP52_13080).
  Trinitrotoluene => 4-Hydroxylamino-2,6-dinitrotoluene. Trinitrotoluene + 2 NADH + 2 H+ <=> 4-Hydroxylamino-2,6-dinitrotoluene + 2 NAD+ + H2O (R08017, EC 1.-.-.-). Catalysed by N-ethylmaleimide reductase: nemA, nemA3.
  Trinitrotoluene => 2-Hydroxylamino-4,6-dinitrotoluene. Trinitrotoluene + 2 NADH + 2 H+ <=> 2-Hydroxylamino-4,6-dinitrotoluene + 2 NAD+ + H2O (R08042, EC 1.-.-.-). Catalysed by N-ethylmaleimide reductase: nemA, nemA3.

This pathway is Nitrotoluene degradation - Sphingopyxis fribergensis.
KEGG pathway sphk00633
Class: Metabolism > Xenobiotics biodegradation and metabolism
